Lipid metabolism > fatty acid biosynthesis
Daucus carota, MapMan bin assignment (PLAZA 5.0)

Identifier: 5.1
Parent bin: Lipid metabolism
Child terms with annotated genes: Lipid metabolism > fatty acid biosynthesis > citrate shuttle (22); Lipid metabolism > fatty acid biosynthesis > acetyl-CoA generation (15); Lipid metabolism > fatty acid biosynthesis > acetyl-CoA carboxylation (11); Lipid metabolism > fatty acid biosynthesis > plastidial fatty acid synthase (ptFAS) system (25); Lipid metabolism > fatty acid biosynthesis > mitochondrial fatty acid synthase (mtFAS) system (10); Lipid metabolism > fatty acid biosynthesis > endoplasmic reticulum-localized fatty acid elongase (FAE) system (36); Lipid metabolism > fatty acid biosynthesis > fatty acid desaturation (45)

Lipid metabolism > fatty acid biosynthesis > citrate shuttle (22):
DCAR_000763, DCAR_002215, DCAR_002216, DCAR_002217, DCAR_002512, DCAR_003075, DCAR_007584, DCAR_016189, DCAR_017973, DCAR_023079, DCAR_023819, DCAR_024250, DCAR_026215, DCAR_026981, DCAR_027317, DCAR_027318, DCAR_027851, DCAR_027974, DCAR_028671, DCAR_029803, DCAR_031119, DCAR_031872

Lipid metabolism > fatty acid biosynthesis > acetyl-CoA generation (15):
DCAR_000960, DCAR_002690, DCAR_002977, DCAR_003906, DCAR_003907, DCAR_007887, DCAR_008292, DCAR_010645, DCAR_014314, DCAR_020294, DCAR_023341, DCAR_023667, DCAR_024986, DCAR_027259, DCAR_029358

Lipid metabolism > fatty acid biosynthesis > acetyl-CoA carboxylation (11):
- DCAR_025421
- DCAR_025484
- DCAR_018734
- DCAR_002610
- DCAR_015460
- DCAR_023483
- DCAR_026006
- DCAR_030000
- DCAR_013178
- DCAR_000426
- DCAR_032493

Lipid metabolism > fatty acid biosynthesis > plastidial fatty acid synthase (ptFAS) system (25):
- DCAR_000462
- DCAR_007016
- DCAR_021850
- DCAR_008467
- DCAR_027796
- DCAR_003929
- DCAR_027112
- DCAR_010439
- DCAR_002438
- DCAR_019844
- DCAR_016376
- DCAR_004735
- DCAR_026480
- DCAR_026428
- DCAR_018326
- DCAR_030568
- DCAR_006519
- DCAR_003925
- DCAR_018049
- DCAR_026665
- DCAR_012090
- DCAR_024616
- DCAR_001963
- DCAR_028741
- DCAR_023707

Lipid metabolism > fatty acid biosynthesis > mitochondrial fatty acid synthase (mtFAS) system (10):
- DCAR_005290
- DCAR_006043
- DCAR_006478
- DCAR_013399
- DCAR_015779
- DCAR_018228
- DCAR_019736
- DCAR_025023
- DCAR_026335
- DCAR_030835

Lipid metabolism > fatty acid biosynthesis > endoplasmic reticulum-localized fatty acid elongase (FAE) system (36):
DCAR_001247, DCAR_002980, DCAR_002981, DCAR_003337, DCAR_004370, DCAR_005300, DCAR_006013, DCAR_006238, DCAR_007244, DCAR_009414, DCAR_011281, DCAR_011693, DCAR_012110, DCAR_013822, DCAR_013990, DCAR_014186, DCAR_014324, DCAR_015237, DCAR_017199, DCAR_017200, DCAR_019316, DCAR_020976, DCAR_021749, DCAR_022175, DCAR_022888,
DCAR_024070, DCAR_024541, DCAR_027264, DCAR_030152, DCAR_030153, DCAR_030704, DCAR_030753, DCAR_030754, DCAR_030755, DCAR_030756, DCAR_030757

Lipid metabolism > fatty acid biosynthesis > fatty acid desaturation (45):
- DCAR_032249
- DCAR_011820
- DCAR_025967
- DCAR_027615
- DCAR_013548
- DCAR_013552
- DCAR_010579
- DCAR_013547
- DCAR_022120
- DCAR_013551
- DCAR_017923
- DCAR_013549
- DCAR_016263
- DCAR_020352
- DCAR_027655
- DCAR_017011
- DCAR_020640
- DCAR_019387
- DCAR_002026
- DCAR_027614
- DCAR_026604
- DCAR_002144
- DCAR_031597
- DCAR_004719
- DCAR_028037
- DCAR_005457
- DCAR_008677
- DCAR_013553
- DCAR_006985
- DCAR_027616
- DCAR_030048
- DCAR_005886
- DCAR_019787
- DCAR_019845
- DCAR_011708
- DCAR_017010
- DCAR_027583
- DCAR_019786
- DCAR_011709
- DCAR_018697
- DCAR_003420
- DCAR_020161
- DCAR_014554
- DCAR_017012
- DCAR_027519
